Pathway: DNA replication - Comamonas serinivorans
KEGG pathway cser03030
Organism: Comamonas serinivorans (Prokaryotes > Bacteria > Betaproteobacteria > Comamonas)
Genes are placed on KEGG's reference pathway by orthology. The organism may not use every step.
Class: Genetic Information Processing > Replication and repair

Genes
  CCO03_08610: hypothetical protein [K02342; EC 2.7.7.7]
  CCO03_13125: DNA polymerase III subunit epsilon [K02342; EC 2.7.7.7]
  CCO03_14505: DNA polymerase III subunit alpha [K02337; EC 2.7.7.7]
  CCO03_09735: hypothetical protein [K02343; EC 2.7.7.7]
  CCO03_12825: DNA polymerase III subunit delta' [K02341; EC 2.7.7.7]
  CCO03_02070: DNA polymerase III subunit delta [K02340; EC 2.7.7.7]
  CCO03_12795: DNA polymerase III subunit chi [K02339; EC 2.7.7.7]
  CCO03_00045: DNA polymerase III subunit beta [K02338; EC 2.7.7.7]
  CCO03_09120: replicative DNA helicase [K02314; EC 5.6.2.3]
  CCO03_08630: hypothetical protein [K02314; EC 5.6.2.3]
  CCO03_12860: DNA primase [K02316; EC 2.7.7.101]
  CCO03_17460: single-stranded DNA-binding protein [K03111]
  CCO03_08500: hypothetical protein [K03111]
  CCO03_09770: ribonuclease HI [K03469; EC 3.1.26.4]
  CCO03_14775: ribonuclease HII [K03470; EC 3.1.26.4]
  CCO03_10255: DNA polymerase I [K02335; EC 2.7.7.7]
  ligA (CCO03_13870): DNA ligase (NAD(+)) LigA [K01972; EC 6.5.1.2]
